# Solute transport > porins > outer membrane porin (OEP37)

Organism: Phyllostachys edulis
Source: MapMan bin assignment (PLAZA 5.0)

Genes assigned to this bin (4):
PH02Gene27824, PH02Gene28328, PH02Gene42645, PH02Gene44096

Identifier: 24.4.5
Parent bin: Solute transport > porins
